FAD biosynthesis in Pseudomonas reidholzensis

Class: Cofactor biosynthesis. Proteins placed by automatic annotation (unreviewed entries).

Sub-pathway: FAD from FMN
Step 1 of 1: FAD synthase (EC 2.7.7.2); riboflavin kinase (EC 2.7.1.26). Genes: ribF (CCOS865_00866, A0A383RQ98)
  FMN + ATP + H(+) = FAD + diphosphate [RHEA:17237]
  riboflavin + ATP = FMN + ADP + H(+) [RHEA:14357]
